Carbohydrate metabolism > fermentation > lactic acid fermentation
Secale cereale, MapMan bin assignment (PLAZA 5.0)

Identifier: 3.11.2
Parent bin: Carbohydrate metabolism > fermentation
Child terms with annotated genes: Carbohydrate metabolism > fermentation > lactic acid fermentation > L-lactate dehydrogenase (8)

Carbohydrate metabolism > fermentation > lactic acid fermentation > L-lactate dehydrogenase (8):
- GWHGASIY006225
- GWHGASIY006223
- GWHGASIY006226
- GWHGASIY006029
- GWHGASIY030840
- GWHGASIY040670
- GWHGASIY006222
- GWHGASIY004879
